Taurine and hypotaurine metabolism - Streptomyces coralus
KEGG pathway scoa00430
Organism: Streptomyces coralus (Prokaryotes > Bacteria > Actinomycetota > Streptomyces)
Derived from the reference map by orthology, which does not show that the pathway is active here.
Class: Metabolism > Metabolism of other amino acids

## Phosphate acetyltransferase-acetate kinase pathway, acetyl-CoA => acetate (module M00579, complete in this genome)
(1) Acetyl-CoA <=> Acetyl phosphate. Acetyl-CoA + Orthophosphate <=> CoA + Acetyl phosphate (R00230, EC 2.3.1.8). Catalysed by phosphate acetyltransferase: pta (QU709_12455).
(2) Acetyl phosphate <=> Acetate. ATP + Acetate <=> ADP + Acetyl phosphate (R00315, EC 2.7.2.1). Catalysed by acetate kinase: QU709_12460.

## Further reactions
L-Cysteate => Taurine. L-Cysteate <=> Taurine + CO2 (R01682, EC 4.1.1.15). Catalysed by glutamate decarboxylase: QU709_18240.
2-Oxoglutarate + Taurine => L-Glutamate + Sulfoacetaldehyde. Taurine + 2-Oxoglutarate <=> Sulfoacetaldehyde + L-Glutamate (R01684, EC 2.6.1.55). Catalysed by taurine---2-oxoglutarate transaminase: QU709_18960.
L-Glutamate => 2-Oxoglutarate. L-Glutamate + NAD+ + H2O <=> 2-Oxoglutarate + Ammonia + NADH + H+ (R00243, EC 1.4.1.2). Catalysed by glutamate dehydrogenase: QU709_26020.
Taurine => 5-L-Glutamyl-taurine. (5-L-Glutamyl)-peptide + Taurine <=> Peptide + 5-L-Glutamyl-taurine (R01687, EC 2.3.2.2). Catalysed by gamma-glutamyltranspeptidase / glutathione hydrolase: QU709_07340, ggt (QU709_07425).
L-Alanine <=> Pyruvate. L-Alanine + NAD+ + H2O <=> Pyruvate + Ammonia + NADH + H+ (R00396, EC 1.4.1.1). Catalysed by alanine dehydrogenase: ald (QU709_34415).
3-Sulfino-L-alanine => Hypotaurine. 3-Sulfino-L-alanine <=> Hypotaurine + CO2 (R02466, EC 4.1.1.15). Catalysed by glutamate decarboxylase: QU709_18240.

## Modules complete in this genome
Phosphate acetyltransferase-acetate kinase pathway, acetyl-CoA => acetate (M00579)
